One subsystem of EMBL GEMs Clostridium tetani E88 Massachusetts substr E88, a genome-scale metabolic model of Clostridium tetani E88 Massachusetts substr E88: 16 reactions and 22 genes.
The model file names no subsystems; reactions are grouped by the subsystem or pathway that their identifiers have in BiGG, VMH, KEGG or MetaCyc, so a group may be only a fragment of its pathway.

1. Phosphoribosylaminoimidazolecarboxamide formyltransferase, EC 2.1.2.3
   10-Formyltetrahydrofolate + 5-Amino-1-(5-Phospho-D-ribosyl)imidazole-4-carboxamide ⇌ 5-Formamido-1-(5-phospho-D-ribosyl)imidazole-4-carboxamide + 5,6,7,8-Tetrahydrofolate  (cytosol)
   Genes: purH

2. IMP cyclohydrolase, EC 3.5.4.10
   H2O + IMP ⇌ 5-Formamido-1-(5-phospho-D-ribosyl)imidazole-4-carboxamide  (cytosol)
   Genes: purH

3. Phosphoribosylglycinamide formyltransferase, EC 2.1.2.2
   10-Formyltetrahydrofolate + N1-(5-Phospho-D-ribosyl)glycinamide ⇌ N2-Formyl-N1-(5-phospho-D-ribosyl)glycinamide + H+ + 5,6,7,8-Tetrahydrofolate  (cytosol)
   Genes: purN

4. Phosphoribosylformylglycinamidine synthase, EC 6.3.5.3
   ATP + N2-Formyl-N1-(5-phospho-D-ribosyl)glycinamide + L-Glutamine + H2O → ADP + 2-(Formamido)-N1-(5-phospho-D-ribosyl)acetamidine + L-Glutamate + H+ + Phosphate  (cytosol)
   Genes: CTC_RS05175

5. Phosphoribosylaminoimidazole synthase, EC 6.3.3.1
   ATP + 2-(Formamido)-N1-(5-phospho-D-ribosyl)acetamidine → ADP + 5-amino-1-(5-phospho-D-ribosyl)imidazole + 2 H+ + Phosphate  (cytosol)
   Genes: purM

6. Aspartate carbamoyltransferase, EC 2.1.3.2
   L-Aspartate + Carbamoyl phosphate → N-Carbamoyl-L-aspartate + H+ + Phosphate  (cytosol)
   Genes: CTC_RS12205 and pyrB

7. Dihydroorotase, EC 3.5.2.3
   (S)-Dihydroorotate + H2O ⇌ N-Carbamoyl-L-aspartate + H+  (cytosol)
   Genes: CTC_RS04660 or CTC_RS12200

8. Dihydroorotic acid (menaquinone-8)
   (S)-Dihydroorotate + Menaquinone 8 → Menaquinol 8 + Orotate  (cytosol)
   Genes: CTC_RS12190 and CTC_RS12185

9. Orotate phosphoribosyltransferase, EC 2.4.2.10
   Orotidine 5'-phosphate + Diphosphate ⇌ Orotate + 5-Phospho-alpha-D-ribose 1-diphosphate  (cytosol)
   Genes: pyrE

10. Glutamine phosphoribosyldiphosphate amidotransferase, EC 2.4.2.14
   L-Glutamine + H2O + 5-Phospho-alpha-D-ribose 1-diphosphate → L-Glutamate + Diphosphate + 5-Phospho-beta-D-ribosylamine  (cytosol)
   Genes: purF

11. Phosphoribosylglycinamide synthase, EC 6.3.4.13
   ATP + Glycine + 5-Phospho-beta-D-ribosylamine ⇌ ADP + N1-(5-Phospho-D-ribosyl)glycinamide + H+ + Phosphate  (cytosol)
   Genes: CTC_RS08840 or purD

12. Dihydoorotic acid dehydrogenase  irreversible, EC 1.3.99.11
   (S)-Dihydroorotate + O2 → Hydrogen peroxide + Orotate  (cytosol)
   Genes: dusB and CTC_RS07090

13. IMP dehydrogenase, EC 1.1.1.205
   H2O + IMP + NAD+ → H+ + NADH + Xanthosine 5'-phosphate  (cytosol)
   Genes: CTC_RS01760 or ccpN or guaB

14. GMP synthase, EC 6.3.5.2
   ATP + L-Glutamine + H2O + Xanthosine 5'-phosphate → AMP + L-Glutamate + GMP + 2 H+ + Diphosphate  (cytosol)
   Genes: guaA

15. Guanylate kinase  GMPdATP, EC 2.7.4.8
   DATP + GMP ⇌ DADP + GDP  (cytosol)
   Genes: gmk

16. Orotidine-5'-phosphate decarboxylase, EC 4.1.1.23
   H+ + Orotidine 5'-phosphate → CO2 + UMP  (cytosol)
   Genes: pyrF

Subsystem: Purine and Pyrimidine Biosynthesis